AGORA2 Enterococcus faecalis ERR2221315: CoA synthesis
Organism: Enterococcus faecalis ERR2221315
8 reactions and 9 genes.

- apoprotein + CoA -> acyl carrier protein + H+ + adenosine 3,5-bismonophosphate(4-) in the cytosol. acyl-carrier protein synthase (EC 2.7.8.7), encoded by ERR2221315.contigs.RAST.CDS.2608.
- 2-Dehydropantoate + H+ + NADPH <-> NADP+ + (R)-Pantoate in the cytosol. 2 dehydropantoate 2 reductase (EC 1.1.1.169), encoded by ERR2221315.contigs.RAST.CDS.2358 or ERR2221315.contigs.RAST.CDS.2241 or ERR2221315.contigs.RAST.CDS.1442.
- ATP + (R)-Pantothenate -> D-4-Phosphopantothenate + ADP + H+ in the cytosol. Pantothenate Kinase (EC 2.7.1.33), encoded by ERR2221315.contigs.RAST.CDS.891.
- D-4-Phosphopantothenate + ATP + L-cysteine -> N-((R)-4-Phosphopantothenoyl)-L-cysteine + AMP + H+ + Diphosphate in the cytosol. Phosphopantothenate-Cysteine Ligase (EC 6.3.2.-, 6.3.2.5), encoded by ERR2221315.contigs.RAST.CDS.1341.
- N-((R)-4-Phosphopantothenoyl)-L-cysteine + H+ -> CO2 + Pantetheine 4-phosphate in the cytosol. Phosphopantothenoylcysteine Decarboxylase (EC 4.1.1.36), encoded by ERR2221315.contigs.RAST.CDS.1341 and ERR2221315.contigs.RAST.CDS.1342.
- ATP + H+ + Pantetheine 4-phosphate -> Dephospho-CoA + Diphosphate in the cytosol. Phosphopantetheine Adenylyltransferase (Ec 2.7.7.3), encoded by ERR2221315.contigs.RAST.CDS.2364.
- ATP + Dephospho-CoA -> ADP + CoA + H+ in the cytosol. Dephospho Coenzyme A Kinase (EC 2.7.1.24), encoded by ERR2221315.contigs.RAST.CDS.2638.
- D-4-Phosphopantothenate + CTP + L-cysteine -> N-((R)-4-Phosphopantothenoyl)-L-cysteine + CMP + H+ + Diphosphate in the cytosol. (R)-4-Phosphopantothenate:L-Cysteine Ligase Ec:6.3.2.5, encoded by ERR2221315.contigs.RAST.CDS.1341.

Genes: ERR2221315.contigs.RAST.CDS.2608, ERR2221315.contigs.RAST.CDS.2638, ERR2221315.contigs.RAST.CDS.2358, ERR2221315.contigs.RAST.CDS.2241, ERR2221315.contigs.RAST.CDS.1442, ERR2221315.contigs.RAST.CDS.891, ERR2221315.contigs.RAST.CDS.1341, ERR2221315.contigs.RAST.CDS.1342, ERR2221315.contigs.RAST.CDS.2364